L-methionine biosynthesis via de novo pathway in Clostridium niameyense

Class: Amino-acid biosynthesis. Proteins placed by automatic annotation (unreviewed entries).

Sub-pathway: L-homoserine from L-aspartate
Step 1 of 3: aspartate kinase (EC 2.7.2.4). Genes: dapG (FDF74_02580, A0A6M0R8L6)
  L-aspartate + ATP = 4-phospho-L-aspartate + ADP [RHEA:23776]
Step 2 of 3: aspartate-semialdehyde dehydrogenase (EC 1.2.1.11). Genes: asd (FDF74_11000, A0A6M0RBM6)
  L-aspartate 4-semialdehyde + phosphate + NADP(+) = 4-phospho-L-aspartate + NADPH + H(+) [RHEA:24284]

Sub-pathway: L-methionine from L-homocysteine (MetH route)
Step 1 of 1: methionine synthase (EC 2.1.1.13). Genes: FDF74_07425 (A0A6M0R9V5)
  (6S)-5-methyl-5,6,7,8-tetrahydrofolate + L-homocysteine = (6S)-5,6,7,8-tetrahydrofolate + L-methionine [RHEA:11172]
